# Porphyrin metabolism - Galbibacter sp. BG1
KEGG pathway gaa00860
Organism: Galbibacter sp. BG1 (Prokaryotes > Bacteria > Bacteroidota > Galbibacter)
Projected from a reference pathway through KEGG orthologs, so not all of it need apply to this organism.
Only part of this genome's gene assignments is listed here.
Class: Metabolism > Metabolism of cofactors and vitamins

Porphyrins are a group of chemical compounds with the backbone ring structure consisting of four linked pyrrole units. Metal complexes of porphyrins, as well as those of corrinoids with the one-carbon shorter ring structure, play important biological roles. They include iron-containing heme, magnesium-containing chlorophyll, nickel-containing coenzyme F430 and cobalt-containing cobamide (such as vitamin B12 coenzyme) as shown in this map.

Heme biosynthesis, plants and bacteria, glutamate => heme (module M00121, partly present):
1) L-Glutamate => L-Glutamyl-tRNA(Glu). Reaction R05578.
2) L-Glutamyl-tRNA(Glu) => (S)-4-Amino-5-oxopentanoate. L-Glutamyl-tRNA(Glu) + NADPH + H+ <=> (S)-4-Amino-5-oxopentanoate + tRNA(Glu) + NADP+ (R04109, EC 1.2.1.70). Catalysed by glutamyl-tRNA reductase: hemA (HX109_06580).
3) (S)-4-Amino-5-oxopentanoate => 5-Aminolevulinate. 5-Aminolevulinate <=> (S)-4-Amino-5-oxopentanoate (R02272, EC 5.4.3.8). Catalysed by glutamate-1-semialdehyde 2,1-aminomutase: hemL (HX109_03100).
4) 5-Aminolevulinate => Porphobilinogen. 2 5-Aminolevulinate <=> Porphobilinogen + 2 H2O (R00036, EC 4.2.1.24). Catalysed by porphobilinogen synthase: hemB (HX109_06530).
5) Porphobilinogen => Hydroxymethylbilane. 4 Porphobilinogen + H2O <=> Hydroxymethylbilane + 4 Ammonia (R00084, EC 2.5.1.61). Catalysed by hydroxymethylbilane synthase: hemC (HX109_06575).
6) Hydroxymethylbilane => Uroporphyrinogen III. Hydroxymethylbilane <=> Uroporphyrinogen III + H2O (R03165, EC 4.2.1.75). Catalysed by uroporphyrinogen-III synthase: HX109_05620, HX109_06560.
7) Uroporphyrinogen III => Coproporphyrinogen III. Uroporphyrinogen III <=> Coproporphyrinogen III + 4 CO2 (R03197, EC 4.1.1.37). Catalysed by uroporphyrinogen decarboxylase: hemE (HX109_06555).
8) Coproporphyrinogen III => Protoporphyrinogen IX. Coproporphyrinogen III + Oxygen <=> Protoporphyrinogen IX + 2 CO2 + 2 H2O (R03220, EC 1.3.3.3). Catalysed by coproporphyrinogen III oxidase: hemF (HX109_06540). Alternatively: Coproporphyrinogen III + 2 S-Adenosyl-L-methionine <=> Protoporphyrinogen IX + 2 CO2 + 2 L-Methionine + 2 5'-Deoxyadenosine (R06895, EC 1.3.98.3). Catalysed by oxygen-independent coproporphyrinogen III oxidase: hemN (HX109_03180).
9) Protoporphyrinogen IX => Protoporphyrin. Reaction R03222 or R09489 or R12605.
10) Protoporphyrin => Heme. Protoporphyrin + Fe2+ <=> Heme + 2 H+ (R00310, EC 4.98.1.1). Catalysed by protoporphyrin/coproporphyrin ferrochelatase: hemH (HX109_06595).

Siroheme biosynthesis, glutamyl-tRNA => siroheme (module M00846, partly present):
1) L-Glutamyl-tRNA(Glu) => (S)-4-Amino-5-oxopentanoate. Reaction R04109 (hemA), as in step 2 of module M00121.
2) (S)-4-Amino-5-oxopentanoate => 5-Aminolevulinate. Reaction R02272 (hemL), as in step 3 of module M00121.
3) 5-Aminolevulinate => Porphobilinogen. Reaction R00036 (hemB), as in step 4 of module M00121.
4) Porphobilinogen => Hydroxymethylbilane. Reaction R00084 (hemC), as in step 5 of module M00121.
5) Hydroxymethylbilane => Uroporphyrinogen III. Reaction R03165 (HX109_05620, HX109_06560), as in step 6 of module M00121.
6) Uroporphyrinogen III => Precorrin 2. 2 S-Adenosyl-L-methionine + Uroporphyrinogen III <=> 2 S-Adenosyl-L-homocysteine + Precorrin 2 (R03194, EC 2.1.1.107). Catalysed by uroporphyrin-III C-methyltransferase: cobA (HX109_09415).
7) Precorrin 2 => Sirohydrochlorin. Precorrin 2 + NAD+ <=> Sirohydrochlorin + NADH + H+ (R03947, EC 1.3.1.76). Catalysed by precorrin-2 dehydrogenase: HX109_09420.
8) Sirohydrochlorin => Siroheme. Reaction R02864.

Further reactions:
Cob(II)yrinate a,c diamide => Adenosyl cobyrinate a,c diamide. 2 ATP + 2 Cob(II)yrinate a,c diamide + [Reduced NADPH---hemoprotein reductase] <=> 2 Triphosphate + 2 Adenosyl cobyrinate a,c diamide + [Oxidized NADPH---hemoprotein reductase] (R12184, EC 2.5.1.17). Catalysed by cob(I)alamin adenosyltransferase: HX109_02250.
Coproporphyrin III => Fe-coproporphyrin III. Fe-coproporphyrin III + 2 H+ <=> Coproporphyrin III + Fe2+ (R11329, EC 4.99.1.9). Catalysed by protoporphyrin/coproporphyrin ferrochelatase: hemH.
Cob(I)yrinate a,c diamide => Adenosyl cobyrinate a,c diamide. Cob(I)yrinate a,c diamide + ATP <=> Adenosyl cobyrinate a,c diamide + Triphosphate (R05220, EC 2.5.1.17). Catalysed by cob(I)alamin adenosyltransferase: HX109_02250.
Uroporphyrinogen I => Coproporphyrinogen I. Uroporphyrinogen I <=> Coproporphyrinogen I + 4 CO2 (R04972, EC 4.1.1.37). Catalysed by uroporphyrinogen decarboxylase: hemE.
Protoporphyrin => Magnesium protoporphyrin. ATP + Protoporphyrin + Magnesium cation + H2O <=> ADP + Orthophosphate + Magnesium protoporphyrin + 2 H+ (R03877, EC 6.6.1.1). Catalysed by magnesium chelatase subunit I: HX109_12315.
Heme => Heme O. Heme + H2O + trans,trans-Farnesyl diphosphate <=> Heme O + Diphosphate (R07411, EC 2.5.1.141). Catalysed by heme o synthase: cyoE (HX109_07740).
Heme O => Heme A. Heme O + H2O + 2 Acceptor <=> Heme A + 2 Reduced acceptor (R07412, EC 1.17.99.9). Catalysed by heme a synthase: HX109_00410.
Cob(I)alamin => Cobamide coenzyme. ATP + Cob(I)alamin <=> Triphosphate + Cobamide coenzyme (R01492, EC 2.5.1.17). Catalysed by cob(I)alamin adenosyltransferase: HX109_02250.
Cobinamide => Adenosyl cobinamide. ATP + Cobinamide <=> Triphosphate + Adenosyl cobinamide (R07268, EC 2.5.1.17). Catalysed by cob(I)alamin adenosyltransferase: HX109_02250.
